# Nucleotide excision repair - Citrobacter sedlakii
KEGG pathway csed03420
Organism: Citrobacter sedlakii (Prokaryotes > Bacteria > Enterobacteria > Citrobacter)
Derived from the reference map by orthology, which does not show that the pathway is active here.
Class: Genetic Information Processing > Replication and repair

Genes
- ligB (JY391_00480): NAD-dependent DNA ligase LigB [K01972; EC 6.5.1.2]
- ligA (JY391_06945): NAD-dependent DNA ligase LigA [K01972; EC 6.5.1.2]
- polA (JY391_21775): DNA polymerase I [K02335; EC 2.7.7.7]
- uvrD (JY391_21990): DNA helicase II [K03657; EC 5.6.2.4]
- uvrA (JY391_20750): excinuclease ABC subunit UvrA [K03701]
- uvrB (JY391_14465): excinuclease ABC subunit B [K03702]
- uvrC (JY391_09205): excinuclease ABC subunit UvrC [K03703]
- mfd (JY391_09915): transcription-repair coupling factor [K03723; EC 5.6.2.4]
